Pyridoxal 5'-phosphate salvage in Pseudotamlana carrageenivorans

Class: Cofactor metabolism. Proteins placed by automatic annotation (unreviewed entries).

Sub-pathway: pyridoxal 5'-phosphate from pyridoxine 5'-phosphate
Step 1 of 1: pyridoxal 5'-phosphate synthase (EC 1.4.3.5). Genes: pdxH (C1A40_15740, A0A2I7SLL9)
  pyridoxine 5'-phosphate + O2 = pyridoxal 5'-phosphate + H2O2 [RHEA:15149]
  pyridoxamine 5'-phosphate + O2 + H2O = pyridoxal 5'-phosphate + H2O2 + NH4(+) [RHEA:15817]
